jasmonic acid biosynthesis

Organism: Glycine max
Source: SoyCyc table of 20230103 (computationally predicted pathway/genome database)

Identifier: PWY-735
Synonyms: jasmonate biosynthesis
Pathway class: Jasmonate Biosynthesis; Fatty Acid Derivative Biosynthesis
Evidence in the reference record: computational

Summary (from the reference record of this pathway):
Jasmonic acid (JA), its cyclic precursors and derivatives are collectively referred to as jasmonates (JAs). Jasmonates are important intracellular regulators mediating diverse developmental processes, such as seed germination, flower and fruit development, leaf abscission, and senescence [PMID 11607536]. In addition, jasmonates induce plant defense responses against a group of pathogens [PMID 10066616] and mechanical or herbivorous insect-driven wounding [PMID 1594598]. JA biosynthesis starts with the conversion of linolenate to 12-oxo-phytodienoate (OPDA) in the chloroplast, by sequential actions of lipoxygenase (LOX), allene oxide synthase (AOS) and allene oxide cyclase (AOC). OPDA once formed in the chloroplast needs to be transported into the peroxisome where it is reduced by OPDA reductase to give rise to 3-oxo-2(cis-2'-pentenyl)-cyclopentane-1-octanoate (OPC8). OPC8, in its CoA form, is converted to JA by shortening six carbons from the octanoate side chain via three cycles of beta oxidation. The final steps of JA synthesis is catalyzed by three core enzymes of the beta-oxidation cycle, acyl-CoA oxidase (ACX), multifunctional protein containing 2-trans-enoyl-CoA hydratase and 3-hydroxyacyl-CoA dehydrogenase activities, and 3-ketoacyl-CoA thiolase (KAT). JA biosynthesis is regulated at the transcriptional level. Strong correlation of gene expression of the Arabidopsis OPR3 (At2g06050) with 13-LOX (At1g72520, At1g17420), AOC (At3g25780), AOS (At5g42650) and OPCL1 (At1g20510) was reported in [PMID 16963437].

Steps:
1. dioxygen + α-linolenate => 13(S)-HPOTE (EC 1.13.11.12; RXN-1321)
   enzyme: linolenate 13S-lipoxygenase, encoded by Glyma.16G008700, Glyma.U039300, Glyma.20G054000, Glyma.20G054100, Glyma.20G053700, Glyma.12G054700, Glyma.08G102900, Glyma.15G074267, Glyma.15G074333, Glyma.07G039900, Glyma.07G196800, Glyma.11G130300, Glyma.11G130200, Glyma.11G197500, Glyma.13G239000, Glyma.13G347600, Glyma.13G030300, Glyma.13G075900, Glyma.03G264300, Glyma.19G263300
2. 13(S)-HPOTE => H2O + (9Z,13S,15Z)-12,13-epoxyoctadeca-9,11,15-trienoate (EC 4.2.1.92; RXN1F-19)
   enzyme: allene oxide synthase, encoded by Glyma.04G035000, Glyma.17G246500, Glyma.07G162900, Glyma.11G122700, Glyma.14G078600
3. (9Z,13S,15Z)-12,13-epoxyoctadeca-9,11,15-trienoate => 12-oxo-cis-10,15-phytodienoate (EC 5.3.99.6; ALLENE-OXIDE-CYCLASE-RXN)
   enzyme: allene oxide cyclase, encoded by Glyma.02G099200, Glyma.08G256600, Glyma.01G086900, Glyma.07G162900, Glyma.11G122700, Glyma.13G047300, Glyma.19G044900, Glyma.18G280900
4. H+ + NADPH + 12-oxo-cis-10,15-phytodienoate => NADP+ + 3-oxo-2-(cis-2'-pentenyl)-cyclopentane-1-octanoate (EC 1.3.1.42; 12-OXOPHYTODIENOATE-REDUCTASE-RXN)
   enzyme: 12-oxophytodienoate reductase, encoded by Glyma.04G184800, Glyma.17G050000, Glyma.17G209900, Glyma.17G049900, Glyma.01G235450, Glyma.01G235600, Glyma.15G223900, Glyma.11G007600, Glyma.13G186200, Glyma.13G109700, Glyma.13G109800, Glyma.14G223600, Glyma.06G016900, Glyma.19G057500
5. 3-oxo-2-(cis-2'-pentenyl)-cyclopentane-1-octanoate + coenzyme A + ATP => 3-oxo-2-(cis-2'-pentenyl)-cyclopentane-1-octanoyl-CoA + AMP + diphosphate (EC 6.2.1; RXN-10695)
   enzyme: 3-oxo-2-(2'-[Z]-pentenyl)cyclopentane-1-octanoate CoA ligase, encoded by Glyma.04G194200, Glyma.20G192100, Glyma.12G079600, Glyma.10G197900, Glyma.10G197800, Glyma.01G010000, Glyma.11G194500, Glyma.09G087100, Glyma.09G211102, Glyma.05G075100, Glyma.14G223200, Glyma.06G171900, Glyma.19G075800
6. 3-oxo-2-(cis-2'-pentenyl)-cyclopentane-1-octanoyl-CoA + dioxygen => 3-oxo-2-(cis-2'-pentenyl)-cyclopentane-1-(E-octa-2-enoyl)-CoA + hydrogen peroxide (EC 1.3.3.6; RXN-10696)
   enzyme: fatty-acyl coenzyme A oxidase, encoded by Glyma.17G144051, Glyma.17G144000, Glyma.01G207500, Glyma.11G035200, Glyma.05G062200, Glyma.14G125300
7. 3-oxo-2-(cis-2'-pentenyl)-cyclopentane-1-(E-octa-2-enoyl)-CoA + H2O => 3-oxo-2-(cis-2'-pentenyl)-cyclopentane-1-(3R-hydroxyoctanoyl)-CoA (EC 4.2.1.17; RXN-10697)
   no enzyme is linked to this step in the database
8. NAD+ + 3-oxo-2-(cis-2'-pentenyl)-cyclopentane-1-(3R-hydroxyoctanoyl)-CoA => NADH + H+ + 3-oxo-2-(cis-2'-pentenyl)-cyclopentane-1-(3-oxooctanoyl)-CoA (EC 1.1.1.35; RXN-10698)
   no enzyme is linked to this step in the database
9. 3-oxo-2-(cis-2'-pentenyl)-cyclopentane-1-(3-oxooctanoyl)-CoA + coenzyme A => 3-oxo-2-(cis-2'-pentenyl)-cyclopentane-1-hexanoyl-CoA + acetyl-CoA (EC 2.3.1.16; RXN-10699)
   no enzyme is linked to this step in the database
10. 3-oxo-2-(cis-2'-pentenyl)-cyclopentane-1-hexanoyl-CoA + dioxygen => 3-oxo-2-(cis-2'-pentenyl)-cyclopentane-1-(E-hexa-2-enoyl)-CoA + hydrogen peroxide (EC 1.3.3.6; RXN-10706)
   enzyme: fatty-acyl coenzyme A oxidase, encoded by Glyma.17G144051, Glyma.17G144000, Glyma.01G207500, Glyma.11G035200, Glyma.05G062200, Glyma.14G125300
11. 3-oxo-2-(cis-2'-pentenyl)-cyclopentane-1-(E-hexa-2-enoyl)-CoA + H2O => 3-oxo-2-(cis-2'-pentenyl)-cyclopentane-1-(3R-hydroxyhexanoyl)-CoA (EC 4.2.1.17; RXN-10704)
   no enzyme is linked to this step in the database
12. NAD+ + 3-oxo-2-(cis-2'-pentenyl)-cyclopentane-1-(3R-hydroxyhexanoyl)-CoA => NADH + H+ + 3-oxo-2-(cis-2'-pentenyl)-cyclopentane-1-(3-oxohexanoyl)-CoA (EC 1.1.1.35; RXN-10702)
   no enzyme is linked to this step in the database
13. 3-oxo-2-(cis-2'-pentenyl)-cyclopentane-1-(3-oxohexanoyl)-CoA + coenzyme A => 3-oxo-2-(cis-2'-pentenyl)-cyclopentane-1-butanoyl-CoA + acetyl-CoA (EC 2.3.1.16; RXN-10700)
   no enzyme is linked to this step in the database
14. 3-oxo-2-(cis-2'-pentenyl)-cyclopentane-1-butanoyl-CoA + dioxygen => 3-oxo-2-(cis-2'-pentenyl)-cyclopentane-1-(E-buta-2-enoyl)-CoA + hydrogen peroxide (EC 1.3.3.6; RXN-10707)
   no enzyme is linked to this step in the database
15. 3-oxo-2-(cis-2'-pentenyl)-cyclopentane-1-(E-buta-2-enoyl)-CoA + H2O => 3-oxo-2-(cis-2'-pentenyl)-cyclopentane-1-(3R-hydroxybutanoyl)-CoA (EC 4.2.1.17; RXN-10705)
   no enzyme is linked to this step in the database
16. NAD+ + 3-oxo-2-(cis-2'-pentenyl)-cyclopentane-1-(3R-hydroxybutanoyl)-CoA => NADH + H+ + 3-oxo-2-(cis-2'-pentenyl)-cyclopentane-1-(3-oxobutanoyl)-CoA (EC 1.1.1.35; RXN-10703)
   no enzyme is linked to this step in the database
17. 3-oxo-2-(cis-2'-pentenyl)-cyclopentane-1-(3-oxobutanoyl)-CoA + coenzyme A => (+)-7-epi-jasmonoyl-CoA + acetyl-CoA (EC 2.3.1.16; RXN-10701)
   no enzyme is linked to this step in the database
18. (+)-7-epi-jasmonoyl-CoA + H2O => H+ + (+)-7-epi-jasmonate + coenzyme A (EC 3.1.2.20; RXN-10708)
   no enzyme is linked to this step in the database
19. (+)-7-epi-jasmonate <=> (-)-jasmonate (RXN-745; spontaneous)

Genes (64): Glyma.16G008700, Glyma.U039300, Glyma.20G054000, Glyma.20G054100, Glyma.20G053700, Glyma.12G054700, Glyma.08G102900, Glyma.15G074267, Glyma.15G074333, Glyma.07G039900, Glyma.07G196800, Glyma.11G130300, Glyma.11G130200, Glyma.11G197500, Glyma.13G239000, Glyma.13G347600, Glyma.13G030300, Glyma.13G075900, Glyma.03G264300, Glyma.19G263300, Glyma.04G035000, Glyma.17G246500, Glyma.07G162900, Glyma.11G122700, Glyma.14G078600, Glyma.02G099200, Glyma.08G256600, Glyma.01G086900, Glyma.13G047300, Glyma.19G044900, Glyma.18G280900, Glyma.04G184800, Glyma.17G050000, Glyma.17G209900, Glyma.17G049900, Glyma.01G235450, Glyma.01G235600, Glyma.15G223900, Glyma.11G007600, Glyma.13G186200, Glyma.13G109700, Glyma.13G109800, Glyma.14G223600, Glyma.06G016900, Glyma.19G057500, Glyma.04G194200, Glyma.20G192100, Glyma.12G079600, Glyma.10G197900, Glyma.10G197800, Glyma.01G010000, Glyma.11G194500, Glyma.09G087100, Glyma.09G211102, Glyma.05G075100, Glyma.14G223200, Glyma.06G171900, Glyma.19G075800, Glyma.17G144051, Glyma.17G144000, Glyma.01G207500, Glyma.11G035200, Glyma.05G062200, Glyma.14G125300
